Organism: Gossypium hirsutum
Source: MapMan bin assignment (PLAZA 5.0)

Genes assigned to this bin (26):
Gohir.A01G148918, Gohir.A05G044800, Gohir.A05G254400, Gohir.A06G090900, Gohir.A07G022188, Gohir.A07G043800, Gohir.A07G222700, Gohir.A09G028800, Gohir.A09G045000, Gohir.A10G102500, Gohir.A11G007500, Gohir.A12G265200, Gohir.A13G129600, Gohir.D01G141400, Gohir.D05G046400, Gohir.D05G256000, Gohir.D06G089800, Gohir.D07G024050, Gohir.D07G048200, Gohir.D07G229400, Gohir.D09G028300, Gohir.D09G046500, Gohir.D10G086700, Gohir.D11G006600, Gohir.D12G265400,
Gohir.D13G132800

MapMan bin: Lipid metabolism > lipid droplet-associated activities > lipid droplet structural protein (OLEOSIN/OLO)
Identifier: 5.9.2
Parent bin: Lipid metabolism > lipid droplet-associated activities
